A KEGG organism pathway
Organism: Haemophilus parahaemolyticus (Prokaryotes > Bacteria > other Gammaproteobacteria > Haemophilus)
Derived from the reference map by orthology, which does not show that the pathway is active here.

## Reaction sequence 1
1) L-Glutamate => L-Glutamyl-tRNA(Glu). tRNA(Glu) + L-Glutamate + ATP <=> L-Glutamyl-tRNA(Glu) + Diphosphate + AMP (R05578, EC 6.1.1.17). Catalysed by glutamyl-tRNA synthetase: gltX (E5Q53_03645).
2) L-Glutamyl-tRNA(Glu) => (S)-4-Amino-5-oxopentanoate. L-Glutamyl-tRNA(Glu) + NADPH + H+ <=> (S)-4-Amino-5-oxopentanoate + tRNA(Glu) + NADP+ (R04109, EC 1.2.1.70). Catalysed by glutamyl-tRNA reductase: E5Q53_08630.
3) (S)-4-Amino-5-oxopentanoate => 5-Aminolevulinate. 5-Aminolevulinate <=> (S)-4-Amino-5-oxopentanoate (R02272, EC 5.4.3.8). Catalysed by glutamate-1-semialdehyde 2,1-aminomutase: hemL (E5Q53_04855).
4) 5-Aminolevulinate => Porphobilinogen. 2 5-Aminolevulinate <=> Porphobilinogen + 2 H2O (R00036, EC 4.2.1.24). Catalysed by porphobilinogen synthase: hemB (E5Q53_05015).
5) Porphobilinogen => Hydroxymethylbilane. 4 Porphobilinogen + H2O <=> Hydroxymethylbilane + 4 Ammonia (R00084, EC 2.5.1.61). Catalysed by hydroxymethylbilane synthase: hemC (E5Q53_08040).
6) Hydroxymethylbilane => Uroporphyrinogen III. Hydroxymethylbilane <=> Uroporphyrinogen III + H2O (R03165, EC 4.2.1.75). Catalysed by uroporphyrinogen-III synthase: E5Q53_08045.
7) Uroporphyrinogen III => Coproporphyrinogen III. Uroporphyrinogen III <=> Coproporphyrinogen III + 4 CO2 (R03197, EC 4.1.1.37). Catalysed by uroporphyrinogen decarboxylase: hemE (E5Q53_02390).
8) Coproporphyrinogen III => Protoporphyrinogen IX. Coproporphyrinogen III + 2 S-Adenosyl-L-methionine <=> Protoporphyrinogen IX + 2 CO2 + 2 L-Methionine + 2 5'-Deoxyadenosine (R06895, EC 1.3.98.3). Catalysed by oxygen-independent coproporphyrinogen III oxidase: hemN (E5Q53_01200).
9) Protoporphyrinogen IX => Protoporphyrin. Protoporphyrinogen IX + 3 Quinone <=> Protoporphyrin + 3 Hydroquinone (R09489, EC 1.3.5.3). Catalysed by menaquinone-dependent protoporphyrinogen oxidase: hemG (E5Q53_05275).
10) Protoporphyrin => Heme. Protoporphyrin + Fe2+ <=> Heme + 2 H+ (R00310, EC 4.98.1.1). Catalysed by protoporphyrin/coproporphyrin ferrochelatase: E5Q53_04615.

## Further reactions
  Uroporphyrinogen III => Precorrin 2. 2 S-Adenosyl-L-methionine + Uroporphyrinogen III <=> 2 S-Adenosyl-L-homocysteine + Precorrin 2 (R03194, EC 2.1.1.107). Catalysed by uroporphyrin-III C-methyltransferase: E5Q53_08050.
  Coproporphyrin III => Fe-coproporphyrin III. Fe-coproporphyrin III + 2 H+ <=> Coproporphyrin III + Fe2+ (R11329, EC 4.99.1.9). Catalysed by protoporphyrin/coproporphyrin ferrochelatase: E5Q53_04615.
  Uroporphyrinogen I => Coproporphyrinogen I. Uroporphyrinogen I <=> Coproporphyrinogen I + 4 CO2 (R04972, EC 4.1.1.37). Catalysed by uroporphyrinogen decarboxylase: hemE.
  Heme => Biliverdin-IX-delta + Fe2+. Heme + 3 Reduced acceptor + 3 Oxygen <=> Biliverdin-IX-delta + CO + Fe2+ + 3 Acceptor + 3 H2O (R11816, EC 1.14.99.58). Catalysed by heme oxygenase (biliverdin-IX-beta and delta-forming): hutZ (E5Q53_09615).
  Heme => Biliverdin-IX-beta + Fe2+. Heme + 3 Reduced acceptor + 3 Oxygen <=> Biliverdin-IX-beta + CO + Fe2+ + 3 Acceptor + 3 H2O (R11817, EC 1.14.99.58). Catalysed by heme oxygenase (biliverdin-IX-beta and delta-forming): hutZ.

The pathway described above: Porphyrin metabolism - Haemophilus parahaemolyticus
KEGG pathway hpaa00860
Class: Metabolism > Metabolism of cofactors and vitamins

## Modules complete in this genome
  Heme biosynthesis, plants and bacteria, glutamate => heme (M00121)
